Protein translocation > peroxisome > importomer translocation system > receptor export system
Tripterygium wilfordii, MapMan bin assignment (PLAZA 5.0)

Identifier: 23.4.1.5
Parent bin: Protein translocation > peroxisome > importomer translocation system
Child terms with annotated genes: Protein translocation > peroxisome > importomer translocation system > receptor export system > Pex1-Pex6 subcomplex (2); Protein translocation > peroxisome > importomer translocation system > receptor export system > PEX1-PEX6 membrane anchor component PEX26 (2)

Protein translocation > peroxisome > importomer translocation system > receptor export system > Pex1-Pex6 subcomplex (2):
- TWI09G1172
- TWI23G0155

Protein translocation > peroxisome > importomer translocation system > receptor export system > PEX1-PEX6 membrane anchor component PEX26 (2):
TWI34G2031 TWI63G1173
